A KEGG organism pathway
Organism: Rhinopithecus roxellana (golden snub-nosed monkey) (Eukaryotes > Animals > Mammals > Primates)
Projected from a reference pathway through KEGG orthologs, so not all of it need apply to this organism.

[Interactions and regulation (reference wiring, genes placed by orthology)]
  Cortisol activates NR3C2.
  NR3C2 induces expression of SCNN1A/SCNN1B/SCNN1G, 104678238 [SGK1], KRAS, FXYD4 and ATP1A3 group (ATP1A3, ATP1A4, ATP1A2, ATP1A1, ATP1B2, ATP1B4, ATP1B1, ATP1B3, 104665560 [FXYD2]).
  104678238 [SGK1] activates KCNJ1.
  104678238 [SGK1] inhibits NEDD4L by phosphorylation.
  NEDD4L ubiquitinates SCNN1A/SCNN1B/SCNN1G.
  KRAS indirectly activates PIK3R3 group (PIK3R3, PIK3R1, PIK3R2, PIK3CD, PIK3CB, PIK3CA).
  PIK3R3 group activates Phosphatidylinositol-3,4,5-trisphosphate.
  Phosphatidylinositol-3,4,5-trisphosphate activates PDPK1/104661825 [PDPK1].
  PDPK1/104661825 [PDPK1] activates 104678238 [SGK1] by phosphorylation.
  Aldosterone activates NR3C2.
  SFN binds NEDD4L.
  INS activates INSR.
  INSR activates IRS1.
  IRS1 activates PIK3R3 group.
  IGF1 activates INSR.

[Genes]
  HSD11B2 (104655689): corticosteroid 11-beta-dehydrogenase isozyme 2 [K00071; EC 1.1.1.-]
  PIK3CD (104663050): phosphatidylinositol 4,5-bisphosphate 3-kinase catalytic subunit delta isoform isoform X1 [K00922; EC 2.7.1.153]
  PIK3CB (104665061): phosphatidylinositol 4,5-bisphosphate 3-kinase catalytic subunit beta isoform isoform X1 [K00922; EC 2.7.1.153]
  PIK3CA (104670605): phosphatidylinositol 4,5-bisphosphate 3-kinase catalytic subunit alpha isoform [K00922; EC 2.7.1.153]
  104665560: uncharacterized protein LOC104665560 isoform X1 [K01538]
  ATP1A3 (104658863): sodium/potassium-transporting ATPase subunit alpha-3 [K01539; EC 7.2.2.13]
  ATP1A4 (104660405): sodium/potassium-transporting ATPase subunit alpha-4 [K01539; EC 7.2.2.13]
  ATP1A2 (104660406): sodium/potassium-transporting ATPase subunit alpha-2 [K01539; EC 7.2.2.13]
  ATP1A1 (104665933): sodium/potassium-transporting ATPase subunit alpha-1 [K01539; EC 7.2.2.13]
  ATP1B2 (104661660): sodium/potassium-transporting ATPase subunit beta-2 [K01540]
  ATP1B4 (104663105): protein ATP1B4 [K01540]
  ATP1B1 (104668956): sodium/potassium-transporting ATPase subunit beta-1 [K01540]
  ATP1B3 (104674060): sodium/potassium-transporting ATPase subunit beta-3 isoform X1 [K01540]
  PIK3R3 (104662124): phosphatidylinositol 3-kinase regulatory subunit gamma [K02649]
  PIK3R1 (104675620): phosphatidylinositol 3-kinase regulatory subunit alpha isoform X1 [K02649]
  PIK3R2 (104680672): phosphatidylinositol 3-kinase regulatory subunit beta [K02649]
  PRKCA (104675428): protein kinase C alpha type isoform X1 [K02677; EC 2.7.11.13]
  MAPK1 (104676897): mitogen-activated protein kinase 1 [K04371; EC 2.7.11.24]
  MAPK3 (104681150): LOW QUALITY PROTEIN: mitogen-activated protein kinase 3 [K04371; EC 2.7.11.24]
  INS (104677102): insulin [K04526]
  INSR (104679498): insulin receptor isoform X1 [K04527; EC 2.7.10.1]
  SCNN1A (104680125): amiloride-sensitive sodium channel subunit alpha isoform X2 [K04824]
  SCNN1B (104658244): amiloride-sensitive sodium channel subunit beta isoform X2 [K04825]
  SCNN1G (104658243): amiloride-sensitive sodium channel subunit gamma isoform X1 [K04827]
  KCNJ1 (104653968): ATP-sensitive inward rectifier potassium channel 1 isoform X1 [K04995]
  IGF1 (104657459): insulin-like growth factor I isoform X1 [K05459]
  104661825: LOW QUALITY PROTEIN: 3-phosphoinositide-dependent protein kinase 1 [K06276; EC 2.7.11.1]
  PDPK1 (104682713): 3-phosphoinositide-dependent protein kinase 1 [K06276; EC 2.7.11.1]
  SFN (104675742): 14-3-3 protein sigma [K06644]
  KRAS (104670041): GTPase KRas isoform X1 [K07827]
  NR3C2 (104666371): mineralocorticoid receptor [K08555]
  104678238: serine/threonine-protein kinase Sgk1 isoform X1 [K13302; EC 2.7.11.1]
  NEDD4L (104671248): E3 ubiquitin-protein ligase NEDD4-like isoform X1 [K13305; EC 2.3.2.26]
  NHERF2 (104681536): sodium/hydrogen exchange regulatory cofactor NHE-RF2 [K13358]
  FXYD4 (104672361): FXYD domain containing ion transport regulator 4 [K13359]
  IRS1 (104656078): insulin receptor substrate 1 [K16172]
  PRKCB (104665907): protein kinase C beta type isoform X1 [K19662; EC 2.7.11.13]
  PRKCG (104676027): protein kinase C gamma type isoform X1 [K19663; EC 2.7.11.13]

This pathway is Aldosterone-regulated sodium reabsorption - Rhinopithecus roxellana (golden snub-nosed monkey).
KEGG pathway rro04960
Class: Organismal Systems > Excretory system
